Sec pathway in Methylacidimicrobium AP8

Genome GCF_903064525.1 (Verrucomicrobiota); 7 of 9 orthologous groups present.

- SecA, Preprotein translocase subunit SecA (COG0653): MTHMO_RS04375 (WP_202213696.1, 1009 aa)
- SecE, Preprotein translocase subunit SecE (COG0690): MTHMO_RS03200 (WP_237394734.1, 101 aa)
- SecG, Protein translocase subunit SecG (COG1314): MTHMO_RS05095 (WP_202213819.1, 113 aa)
- SecY, Preprotein translocase subunit SecY (COG0201): MTHMO_RS06695 (WP_202214090.1, 498 aa)
- Srp, Signal recognition particle GTPase Srp/Ffh (COG0541): MTHMO_RS08135 (WP_202214328.1, 442 aa)
- FtsY, Signal recognition particle GTPase FtsY (COG0552): MTHMO_RS02345 (WP_202213361.1, 283 aa)
- YidC, Membrane protein insertase Oxa1/YidC/SpoIIIJ (COG0706): MTHMO_RS02480 (WP_202213381.1, 581 aa)
Not found in this genome: SecB (COG1952), Oxa1 (COG1422)
